Carbamoyl phosphate degradation in Heliomicrobium gestii

Class: Metabolic intermediate metabolism. Proteins placed by automatic annotation (unreviewed entries).

Sub-pathway: CO(2) and NH(3) from carbamoyl phosphate
Step 1 of 1: carbamate kinase (EC 2.7.2.2). Genes: arcC (GTO89_04910, A0A845L9W9)
  hydrogencarbonate + NH4(+) + ATP = carbamoyl phosphate + ADP + H2O + H(+) [RHEA:10152]
